Pathway: Hippo signaling pathway - fly - Diachasma alloeum
KEGG pathway dam04391
Organism: Diachasma alloeum (Eukaryotes > Animals > Insects > Hymenoptera)
The steps and any description are KEGG's general ones. This genome's genes are matched to them by orthology.
Class: Environmental Information Processing > Signal transduction

Hippo signaling is an evolutionarily conserved signaling pathway that controls organ size during development from flies to humans. The core of the drosophila pathway is a kinase cascade consisting of four proteins including Hippo, Salvador, Warts and Mats. Upon activation by stimuli such as high cell density in cell culture, the Hippo pathway kinase cascade phosphorylates and inhibits the transcriptional co-activator Yorkie, thereby promoting cell apoptosis and restricting organ size overgrowth. When the Hippo pathway is inactivated, Yorkie translocates into the nucleus to bind to transcriptional factors to promote cell growth and proliferation.

[Interactions and regulation (reference wiring, genes placed by orthology)]
ds binds ft.
ft indirectly inhibits dachs.
ft activates 107041527 [EX].
dachs inhibits wts.
wts inhibits yki by phosphorylation.
107041527 [EX] binds Mer.
107041527 [EX] activates hpo.
Mer binds kibra.
Mer activates 107043247 [SAV1].
kibra activates 107043247 [SAV1].
hpo activates wts and mats by phosphorylation.
ed binds ed.
ed binds Arp1/107039835 [ACTB_G1].
Arp1/107039835 [ACTB_G1] indirectly inhibits wts.
107035490 [CSNK1E] activates ft by phosphorylation.
lft activates ft.
l(2)gl inhibits aPKC.
aPKC indirectly activates Rassf.
Rassf inhibits hpo.
egr activates wgn.
wgn indirectly activates bsk.
bsk indirectly inhibits wts.
107040915 [RERE] binds ft.
app indirectly activates dachs.
The complex of yki + scalloped induces expression of CycE, Myc, 107041527 [EX], kibra, crb, dally, wg, vn and 107047882 [KRN].
crb binds crb.
crb activates 107041527 [EX].
jub inhibits 107043247 [SAV1] and wts.
l(2)gl indirectly inhibits yki.
The complex of hth + yki induces expression of Myc.

[Genes]
lft (107039477): protein limb expression 1 homolog [K16673]
ds (107038596): protein dachsous [K16507]
ft (107044335): cadherin-related tumor suppressor [K16669]
107035490: casein kinase I isoform X2 [K08960; EC 2.7.11.1]
107040915: arginine-glutamic acid dipeptide repeats protein isoform X1 [K05628]
app (107045946): palmitoyltransferase app isoform X1 [K16675; EC 2.3.1.225]
Zyx (107040958): lipoma-preferred partner homolog isoform X1 [K16676]
dachs (107037327): unconventional myosin-IXb [K16677]
l(2)gl (107035511): lethal(2) giant larvae protein homolog 1 isoform X1 [K06094]
aPKC (107038545): atypical protein kinase C isoform X1 [K06069; EC 2.7.11.13]
Rassf (107040823): ras association domain-containing protein 4 isoform X1 [K09851]
mts (107038974): serine/threonine-protein phosphatase 2A catalytic subunit alpha isoform [K04382; EC 3.1.3.16]
Pp2A-29B (107046441): serine/threonine-protein phosphatase 2A 65 kDa regulatory subunit A alpha isoform isoform X1 [K03456]
tws (107043918): serine/threonine-protein phosphatase 2A 55 kDa regulatory subunit B alpha isoform isoform X1 [K04354]
egr (107043091): protein eiger isoform X1 [K16678]
wgn (107038663): uncharacterized protein LOC107038663 [K16679]
bsk (107038916): stress-activated protein kinase JNK [K04440; EC 2.7.11.24]
ed (107043328): hemicentin-1 [K16680]
Arp1 (107048773): actin-5C [K05692]
107039835: actin, clone 403 [K05692]
crb (107046067): protein crumbs [K16681]
107036347: partitioning defective 3 homolog [K04237]
par-6 (107044520): partitioning defective 6 homolog gamma [K06093]
107040042: uncharacterized protein LOC107040042 isoform X1 [K06091]
jub (107041734): LIM domain-containing protein jub isoform X1 [K16682]
scrib (107037598): protein lap4 isoform X1 [K16175]
dlg1 (107048707): disks large 1 tumor suppressor protein isoform X1 [K12076]
Dlg5 (107046060): disks large homolog 5 isoform X1 [K24050]
107041527: protein expanded [K16683]
Mer (107038382): merlin isoform X1 [K16684]
kibra (107039966): protein kibra [K16685]
hpo (107046115): serine/threonine-protein kinase hippo [K04412]
107043247: protein salvador homolog 1 [K16686]
wts (107040286): serine/threonine-protein kinase Warts [K08791; EC 2.7.11.1]
mats (107040290): MOB kinase activator-like 1 [K06685]
yki (107046113): transcriptional coactivator YAP1-A isoform X1 [K16687]
14-3-3zeta (107042205): 14-3-3 protein zeta isoform X1 [K16197]
14-3-3epsilon (107039864): 14-3-3 protein epsilon [K06630]
Mad (107043927): protein mothers against dpp [K04676]
Mad (107044176): protein mothers against dpp [K04676]
scalloped (107039421): protein scalloped isoform X1 [K09448]
hth (107041908): homeobox protein homothorax isoform X1 [K16672]
CycE (107039441): G1/S-specific cyclin-E1 [K06626]
Myc (107046241): N-myc proto-oncogene protein isoform X1 [K04377]
dally (107048330): division abnormally delayed protein [K02306]
wg (107042202): protein wingless [K03209]
vn (107043658): protein vein [K16690]
107047882: uncharacterized protein LOC107047882 [K16691]

[Related pathways]
TGF-beta signaling pathway
